EMBL GEMs Paracoccus sediminis DSM 26170: Lysine metabolism
Organism: Paracoccus sediminis DSM 26170
16 reactions and 8 genes.
The model file names no subsystems; reactions are grouped by the subsystem or pathway that their identifiers have in BiGG, VMH, KEGG or MetaCyc, so a group may be only a fragment of its pathway.

reaction | equation | compartment | EC | gene rule | PMID
Lysine oxygenase | L-Lysine + O2 => CO2 + H+ + H2O + 5-Aminopentanamide | cytosol | 1.13.12.2 | - | -
APENTAMAH | H2O + 5-Aminopentanamide => 5-Aminopentanoate + Ammonia | cytosol | 3.5.1.30 | WP_089386769.1 | -
5-aminopentanoate:2-oxoglutarate aminotransferase | 2-Oxoglutarate + 5-Aminopentanoate <=> L-Glutamate + 5-Oxopentanoate | cytosol | 2.6.1.48 | - | -
2 aminoadipate transaminase | L-Glutamate + 2 Oxoadipate <=> 2-Oxoglutarate + L 2 Aminoadipate | cytosol | 2.6.1.39 | - | -
Glutarate-semialdehyde:NAD+ oxidoreductase | H2O + NAD+ + 5-Oxopentanoate => 2 H+ + NADH + Glutarate | cytosol | 1.2.1.20 | WP_089387511.1 or WP_089388401.1 | -
Glutaryl-CoA synthetase | ATP + CoA + Glutarate => ADP + Phosphate + Glutaryl-CoA | cytosol | 6.2.1.6 | WP_089386480.1 | -
Glutaryl-CoA dehydrogenase (citosol) | FAD + H+ + Glutaryl-CoA => Crotonoyl-CoA + CO2 + FADH2 | cytosol | 1.3.99.7 | WP_089386625.1 | -
Lysine racemase | L-Lysine <=> D-Lysine | cytosol | 5.1.1.9 | - | -
D Lysinepyruvate aminotransferase | Pyruvate + D-Lysine <=> D-Alanine + 6-Amino-2-oxohexanoate | cytosol | - | - | -
PPD2CSPp spontaneous cyclization reaction | 6-Amino-2-oxohexanoate <=> H2O + Delta1-Piperideine-2-carboxylate | cytosol | - | - | -
L PipecolateNADP 2 oxidoreductase | H+ + NADPH + Delta1-Piperideine-2-carboxylate => NADP+ + L-Pipecolate | cytosol | 1.5.1.21 | WP_089386890.1 | -
L Pipecolateoxygen 1 6 oxidoreductase | O2 + L-Pipecolate => H+ + Hydrogen peroxide + 2,3,4,5-Tetrahydropyridine-2-carboxylate | cytosol | 1.5.3.7 | - | -
AAPSAS | H+ + H2O + 2,3,4,5-Tetrahydropyridine-2-carboxylate <=> L 2 Aminoadipate 6 semialdehyde | cytosol | 1.2.1.31, 1.4.1.18 | - | -
L-aminoadipate-semialdehyde dehydrogenase (NADH) | H2O + NAD+ + L 2 Aminoadipate 6 semialdehyde => 2 H+ + NADH + L 2 Aminoadipate | cytosol | 1.2.1.31 | - | -
2 Oxoadipatelipoamde 2 oxidoreductase decarboxylating and acceptor succinylating | H+ + 2 Oxoadipate + Lipoamide => CO2 + S-Glutaryldihydrolipoamide | cytosol | 1.2.4.2 | WP_089386474.1 | -
Glutaryl CoAdihydrolipoamide S succinyltransferase | CoA + S-Glutaryldihydrolipoamide => Dihydrolipoamide + Glutaryl-CoA | cytosol | 2.3.1.61 | WP_089386475.1 | -